Organism: Enterococcus casseliflavus EC20. Proteins placed by automatic annotation (unreviewed entries).

Sub-pathway: UDP-N-acetyl-alpha-D-glucosamine from N-acetyl-alpha-D-glucosamine 1-phosphate
Step 1 of 1: UDP-N-acetylglucosamine diphosphorylase (EC 2.7.7.23); glucosamine-1-phosphate N-acetyltransferase (EC 2.3.1.157). Genes: glmU (ECBG_02976, C9ACU8)
  N-acetyl-alpha-D-glucosamine 1-phosphate + UTP + H(+) = UDP-N-acetyl-alpha-D-glucosamine + diphosphate [RHEA:13509]
  alpha-D-glucosamine 1-phosphate + acetyl-CoA = N-acetyl-alpha-D-glucosamine 1-phosphate + CoA + H(+) [RHEA:13725]

Pathway: UDP-N-acetyl-alpha-D-glucosamine biosynthesis (nucleotide-sugar biosynthesis) in Enterococcus casseliflavus EC20.
